# Vesicle trafficking > endocytic trafficking > ESCRT-mediated sorting > VPS4-VTA1 ESCRT-disassembly complex > ATPase component VPS4/SKD1

Organism: Chenopodium quinoa
Source: MapMan bin assignment (MapMan store resource 546)

Genes assigned to this bin (1):
- aur62039225-ra

Identifier: 22.3.1.4.1
Parent bin: Vesicle trafficking > endocytic trafficking > ESCRT-mediated sorting > VPS4-VTA1 ESCRT-disassembly complex
